KBase model GCF_000473305.1: One carbon pool by folate
Organism: Bacteroidales bacterium CF
6 reactions and 4 genes.
The model file names no subsystems; reactions are grouped by the subsystem or pathway that their identifiers have in BiGG, VMH, KEGG or MetaCyc, so a group may be only a fragment of its pathway.

reaction | equation | compartment | EC | gene rule | PMID
5-methyltetrahydrofolate:NADP+ oxidoreductase | NADP + 5-Methyltetrahydrofolate ⇌ NADPH + H+ + 5-10-Methylenetetrahydrofolate | cytosol | 1.5.1.20 | BRDCF_RS00960 | -
5,10-methylenetetrahydrofolate:NADP+ oxidoreductase | NADP + 5-10-Methylenetetrahydrofolate ⇌ NADPH + 5-10-Methenyltetrahydrofolate | cytosol | 1.5.1.5 | BRDCF_RS05965 | -
5,10-Methenyltetrahydrofolate 5-hydrolase(decyclizing) | H2O + 5-10-Methenyltetrahydrofolate ⇌ H+ + 10-Formyltetrahydrofolate | cytosol | 3.5.4.9 | BRDCF_RS05965 | -
5-methyltetrahydrofolate:NAD+ oxidoreductase | NAD + 5-Methyltetrahydrofolate ⇌ NADH + H+ + 5-10-Methylenetetrahydrofolate | cytosol | 1.5.1.20 | BRDCF_RS00960 | -
5,6,7,8-Tetrahydrofolate:NADP+ oxidoreductase | NADP + Tetrahydrofolate ⇌ NADPH + H+ + Dihydrofolate | cytosol | 1.5.1.3 | BRDCF_RS00225 and BRDCF_RS08295 | -
Dihydrofolate:NADP+ oxidoreductase | NADP + Dihydrofolate ⇌ NADPH + H+ + Folate | cytosol | 1.5.1.3 | BRDCF_RS00225 and BRDCF_RS08295 | -

Genes: BRDCF_RS00960, BRDCF_RS05965, BRDCF_RS00225, BRDCF_RS08295